Organism: Allium sativum
Source: MapMan bin assignment (PLAZA 5.0)

Genes assigned to this bin (9):
Asa8G04407, Asa6G02975, Asa4G06522, Asa0G03732, Asa6G02645, Asa0G03182, Asa0G03733, Asa4G05328, Asa6G03416

MapMan bin: Protein biosynthesis > organelle machinery > plastidial ribosome > small ribosomal subunit proteome > component psRPS2
Identifier: 17.7.2.2.2
Parent bin: Protein biosynthesis > organelle machinery > plastidial ribosome > small ribosomal subunit proteome
